L-cysteine biosynthesis in Granulibacter bethesdensis CGDNIH1

Class: Amino-acid biosynthesis. Proteins placed by automatic annotation (unreviewed entries).

Sub-pathway: L-cysteine from L-serine
Step 1 of 2: serine O-acetyltransferase (EC 2.3.1.30). Genes: GbCGDNIH1_2272 (Q0BPT2)
  L-serine + acetyl-CoA = O-acetyl-L-serine + CoA [RHEA:24560]
